A KEGG organism pathway
Organism: Polystyrenella longa (Prokaryotes > Bacteria > Planctomycetota > Polystyrenella)
Genes are placed on KEGG's reference pathway by orthology. The organism may not use every step.
Only part of this genome's gene assignments is listed here.

Reactions
* Anthraniloyl-CoA => 2-Methylquinolin-4-ol. Anthraniloyl-CoA + 2 Malonyl-CoA <=> 2-Methylquinolin-4-ol + 3 CO2 + 3 CoA (R12049, EC 2.3.1.-). Catalysed by acyl carrier protein: acpP_1 (Pla110_01050), acpP_2 (Pla110_18860), acpP_3 (Pla110_44790).
* O-Phospho-L-serine => N-[(2S)-2-Amino-2-carboxyethyl]-L-glutamate. O-Phospho-L-serine + L-Glutamate <=> N-[(2S)-2-Amino-2-carboxyethyl]-L-glutamate + Orthophosphate (R11705, EC 2.5.1.140). Catalysed by N-(2-amino-2-carboxyethyl)-L-glutamate synthase: sbnA (Pla110_17670).

This pathway is Biosynthesis of various antibiotics - Polystyrenella longa.
KEGG pathway plon00998
Class: Metabolism > Biosynthesis of other secondary metabolites
